Pathway: Folate transport and metabolism - Xanthomonas cucurbitae
KEGG pathway xcz04981
Organism: Xanthomonas cucurbitae (Prokaryotes > Bacteria > other Gammaproteobacteria > Xanthomonas)
Derived from the reference map by orthology, which does not show that the pathway is active here.
Only part of this genome's gene assignments is listed here.
Class: Organismal Systems > Digestive system

Genes:
EBN15_03265: dihydrofolate reductase [K00287; EC 1.5.1.3]
EBN15_06605: 5-methyltetrahydrofolate--homocysteine methyltransferase [K00548; EC 2.1.1.13]
EBN15_03260: thymidylate synthase [K00560; EC 2.1.1.45]
EBN15_02800: serine hydroxymethyltransferase [K00600; EC 2.1.2.1]
EBN15_15230: 5-formyltetrahydrofolate cyclo-ligase [K01934; EC 6.3.3.2]
